A KEGG organism pathway
Organism: Daucus carota (carrot) (Eukaryotes > Plants > Eudicots > Parsley family)
The steps and any description are KEGG's general ones. This genome's genes are matched to them by orthology.

## Interactions and regulation (reference wiring, genes placed by orthology)
* 108194696 [DRS2] group (108194696 [DRS2], 108199498 [DRS2], 108209184 [DRS2], 108215619 [DRS2]) binds 108205581 [TMEM30]/108214612 [TMEM30]/108219175 [TMEM30].
* 108194696 [DRS2] group changes state to Phosphatidylserine.
* 108213025 [MAP2K1] phosphorylates 108219746 [ERK].
* 108219746 [ERK] indirectly induces expression of 108199522 [ATP2A].
* 108209193 [RAB5A] group (108209193 [RAB5A], 108215651 [RAB5A], 108216851 [RAB5A], 108223365 [RAB5A]) binds 108204489 [VPS3] group (108204489 [VPS3], 108218394 [VPS8], 108200004 [VPS11], 108218876 [VPS11], 108218737 [VPS16], 108214312 [VPS18], 108210160 [VPS33A]).
* S-Adenosyl-L-methionine activates 108227632 [DNMT3].
* 108227632 [DNMT3] indirectly inhibits 108220147 [DUSP2S]/108227558 [DUSP2S].
* 108220147 [DUSP2S]/108227558 [DUSP2S] inhibits 108219746 [ERK].
* 108193951 [PQLC2]/108194136 [PQLC2]/108227266 [PQLC2] changes state to L-Arginine.
* 108200004 [VPS11] group (108200004 [VPS11], 108218876 [VPS11], 108218737 [VPS16], 108214312 [VPS18], 108210160 [VPS33A], 108196210 [VPS39], 108223119 [VPS39], 108209597 [VPS41], 108219611 [VPS41], 108223143 [VPS41]) binds 108199918 [RAB7A] group (108199918 [RAB7A], 108204278 [RAB7A], 108215517 [RAB7A], 108227334 [RAB7A]).

## Genes
* 108196445: sphingosine kinase 1 isoform X1 [K04718; EC 2.7.1.91]
* 108197984: sphingosine kinase 1 isoform X1 [K04718; EC 2.7.1.91]
* 108219746: mitogen-activated protein kinase homolog NTF6 [K04371; EC 2.7.11.24]
* 108213025: mitogen-activated protein kinase kinase 6 [K04368; EC 2.7.12.2]
* 108227632: PWWP domain-containing protein 1 [K17398; EC 2.1.1.37]
* 108199522: calcium-transporting ATPase 3, endoplasmic reticulum-type [K05853; EC 7.2.2.10]
* 108220147: protein-tyrosine-phosphatase IBR5 [K04459; EC 3.1.3.16, 3.1.3.48]
* 108227558: protein-tyrosine-phosphatase IBR5-like [K04459; EC 3.1.3.16, 3.1.3.48]
* 108194696: phospholipid-transporting ATPase 3 [K14802; EC 7.6.2.1]
* 108199498: phospholipid-transporting ATPase 3 isoform X1 [K14802; EC 7.6.2.1]
* 108209184: phospholipid-transporting ATPase 1 [K14802; EC 7.6.2.1]
* 108215619: phospholipid-transporting ATPase 1 [K14802; EC 7.6.2.1]
* 108205581: putative ALA-interacting subunit 2 [K26935]
* 108214612: ALA-interacting subunit 3 [K26935]
* 108219175: ALA-interacting subunit 3 [K26935]
* 108194243: rac-like GTP-binding protein ARAC7 [K04392]
* 108196073: rac-like GTP-binding protein 3 [K04392]
* 108198777: rac-like GTP-binding protein RAC13 [K04392]
* 108210382: rac-like GTP-binding protein RHO1 isoform X1 [K04392]
* 108210608: rac-like GTP-binding protein 5 [K04392]
* 108210881: rac-like GTP-binding protein RHO1 [K04392]
* 108216522: rac-like GTP-binding protein 5 isoform X1 [K04392]
* 108217677: rac-like GTP-binding protein RAC2 [K04392]
* 108219594: rac-like GTP-binding protein 5 [K04392]
* 108226586: rac-like GTP-binding protein ARAC1 [K04392]
* 108196701: calreticulin [K08057]
* 108200195: calreticulin-3 [K08057]
* 108204902: calreticulin-3 [K08057]
* 108209193: ras-related protein RABF2a isoform X1 [K07887]
* 108215651: ras-related protein RHN1 isoform X2 [K07887]
* 108216851: ras-related protein RABF2a isoform X2 [K07887]
* 108223365: ras-related protein RABF1 [K07887]
* 108204489: vacuolar sorting protein 3 [K20177]
* 108218394: uncharacterized protein LOC108218394 [K20178]
* 108200004: vacuolar protein-sorting-associated protein 11 homolog [K20179]
* 108218876: vacuolar protein-sorting-associated protein 11 homolog [K20179]
* 108218737: protein VACUOLELESS1 [K20180]
* 108214312: vacuolar sorting protein 18 isoform X1 [K20181]
* 108210160: vacuolar protein-sorting-associated protein 33 homolog isoform X2 [K20182]
* 108196210: vacuolar sorting protein 39 isoform X1 [K20183]
* 108223119: vacuolar sorting protein 39 isoform X1 [K20183]
* 108209597: vacuolar protein sorting-associated protein 41 homolog [K20184]
* 108219611: vacuolar protein sorting-associated protein 41 homolog [K20184]
* 108223143: vacuolar protein sorting-associated protein 41 homolog [K20184]
* 108199918: ras-related protein Rab7 [K07897; EC 3.6.5.2]
* 108204278: ras-related protein Rab7 [K07897; EC 3.6.5.2]
* 108215517: ras-related protein Rab7 [K07897; EC 3.6.5.2]
* 108227334: ras-related protein Rab7 [K07897; EC 3.6.5.2]
* 108193951: probable vacuolar amino acid transporter YPQ1 [K23678]
* 108194136: probable vacuolar amino acid transporter YPQ1 [K23678]
* 108227266: probable vacuolar amino acid transporter YPQ2 [K23678]
* 108209593: arginase 1, mitochondrial [K01476; EC 3.5.3.1]
* 108192781: cytochrome b-c1 complex subunit Rieske-4, mitochondrial [K00411; EC 7.1.1.8]
* 108217735: cytochrome b-c1 complex subunit Rieske-4, mitochondrial [K00411; EC 7.1.1.8]
* 108204518: triacylglycerol lipase 1 [K01052; EC 3.1.1.13]
* 108215404: triacylglycerol lipase 2 [K01052; EC 3.1.1.13]
* 108217566: triacylglycerol lipase 2 [K01052; EC 3.1.1.13]
* 108221879: triacylglycerol lipase 2-like [K01052; EC 3.1.1.13]
* 108224257: triacylglycerol lipase 2 [K01052; EC 3.1.1.13]
* 108224889: triacylglycerol lipase 2-like [K01052; EC 3.1.1.13]
* 108224895: triacylglycerol lipase 2-like [K01052; EC 3.1.1.13]
* 108225532: triacylglycerol lipase 2 [K01052; EC 3.1.1.13]
* 108225750: triacylglycerol lipase 1 [K01052; EC 3.1.1.13]

This pathway is Efferocytosis - Daucus carota (carrot).
KEGG pathway dcr04148
Class: Cellular Processes > Transport and catabolism
